Ascorbate and aldarate metabolism in Vibrio sp. EJY3
Subsystem of Path2Models BMID000000140908, a genome-scale metabolic model of Vibrio sp. EJY3. It holds 7 reactions and 6 genes.
The model assigns no subsystems; reactions are grouped by the KEGG pathway of their KEGG reaction, so a group may be only a fragment of its pathway. Arrows are two-way because the pipeline did not curate directions.

1. 2,5-dioxopentanoate:NADP+ 5-oxidoreductase (MNXR5727_i), EC 1.2.1.-, 1.2.1.26, 1.2.1.3
   H2O + NADP(+) + 2,5-dioxopentanoate <-> 2 H(+) + 2-oxoglutarate + NADPH  (intracellular)
   Genes: VEJY3_07895

2. L-ribulose-5-phosphate 4-epimerase (MNXR4588_i), EC 5.1.3.4
   D-xylulose 5-phosphate(2-) <-> L-ribulose 5-phosphate(2-)  (intracellular)
   Genes: VEJY3_24141 or MetaCyc_GJV8_4890_MONOMER

3. 5-Dehydro-4-deoxy-D-glucarate tartronate-semialdehyde-lyase (MNXR2674_i), EC 4.1.2.20
   pyruvate + 2-hydroxy-3-oxopropanoate <-> 5-dehydro-4-deoxy-D-glucarate(2-)  (intracellular)

4. D-Glucarate hydro-lyase (MNXR2675_i), EC 4.2.1.40
   H2O + 5-dehydro-4-deoxy-D-glucarate(2-) <-> D-glucarate  (intracellular)

5. D-Glucuronolactone:NAD+ oxidoreductase (MNXR31570_i), EC 1.2.1.3
   3 H(+) + NADH(2-) + D-glucarate <-> D-glucurono-6,3-lactone + 2 H2O + NAD(+)  (intracellular)
   Genes: VEJY3_07895

6. UDP-glucose:NAD+ 6-oxidoreductase (MNXR24865_i), EC 1.1.1.22
   H2O + UDP-D-glucose(2-) + 2 NAD(+) <-> 3 H(+) + 2 NADH(2-) + UDP-alpha-D-glucuronate(3-)  (intracellular)
   Genes: VEJY3_01175 or MetaCyc_GJV8_230_MONOMER or MetaCyc_GJV8_246_MONOMER

7. galactarate hydro-lyase (5-dehydro-4-deoxy-D-glucarate-forming) (MNXR2498_i), EC 4.2.1.42
   H2O + 5-dehydro-4-deoxy-D-glucarate(2-) <-> D-galactarate  (intracellular)

Genes: VEJY3_01175, MetaCyc_GJV8_230_MONOMER, MetaCyc_GJV8_246_MONOMER, VEJY3_07895, VEJY3_24141, MetaCyc_GJV8_4890_MONOMER